Organism: Paenibacillus aquistagni. Proteins placed by automatic annotation (unreviewed entries).

Sub-pathway: L-ornithine and urea from L-arginine
Step 1 of 1: arginase (EC 3.5.3.1). Genes: SAMN06295960_2063 (A0A1X7K6F3)
  L-arginine + H2O = urea + L-ornithine [RHEA:20569]

Pathway: urea cycle (nitrogen metabolism) in Paenibacillus aquistagni.
